Putative Transporters in Microtetraspora glauca NBRC 14761
Subsystem of EMBL GEMs Microtetraspora glauca NBRC 14761, a genome-scale metabolic model of Microtetraspora glauca NBRC 14761. It holds 3 reactions and 1 gene.
The model file names no subsystems; reactions are grouped by the subsystem or pathway that their identifiers have in BiGG, VMH, KEGG or MetaCyc, so a group may be only a fragment of its pathway.

- 3-hydroxycinnamic acid [extracellular space] + H+ [extracellular space] <-> 3-hydroxycinnamic acid [cytosol] + H+ [cytosol]. 3-hydroxycinnamic acid transport via proton symport, reversible, encoded by WP_061253339.1.
- 3-(3-hydroxy-phenyl)propionate [extracellular space] + H+ [extracellular space] <-> 3-(3-hydroxy-phenyl)propionate [cytosol] + H+ [cytosol]. 3-(3-hydroxyphenyl)propionate transport via proton symport, reversible, encoded by WP_061253339.1.
- H+ [extracellular space] + Phenylpropanoate [extracellular space] <-> H+ [cytosol] + Phenylpropanoate [cytosol]. 3-phenylpropionate transport via proton symport, reversible, no gene assigned.